Protein lipoylation via endogenous pathway in Crenobacter caeni

Class: Protein modification. Proteins placed by automatic annotation (unreviewed entries).

Sub-pathway: protein N(6)-(lipoyl)lysine from octanoyl-[acyl-carrier-protein]
Step 1 of 2: lipoyl(octanoyl) transferase (EC 2.3.1.181). Genes: lipB (GZH52_06765, A0A6B2KQR8)
  octanoyl-[ACP] + L-lysyl-[protein] = N(6)-octanoyl-L-lysyl-[protein] + holo-[ACP] + H(+) [RHEA:17665]
Step 2 of 2: lipoyl synthase (EC 2.8.1.8). Genes: lipA (GZH52_06770, A0A6B2KR90)
  [[Fe-S] cluster scaffold protein carrying a second [4Fe-4S](2+) cluster] + N(6)-octanoyl-L-lysyl-[protein] + 2 oxidized [2Fe-2S]-[ferredoxin] + 2 S-adenosyl-L-methionine + 4 H(+) = [[Fe-S] cluster scaffold protein] + N(6)-[(R)-dihydrolipoyl]-L-lysyl-[protein] + 4 Fe(3+) + 2 hydrogen sulfide + 2 5'-deoxyadenosine + 2 L-methionine + 2 reduced [2Fe-2S]-[ferredoxin] [RHEA:16585]
